A KEGG organism pathway
Organism: Crocosphaera watsonii (Prokaryotes > Bacteria > Cyanobacteriota > Crocosphaera)
The steps and any description are KEGG's general ones. This genome's genes are matched to them by orthology.

Genes:
- CwatDRAFT_3216: Endonuclease III/Nth [K10773; EC 3.2.2.-, 4.2.99.18]
- CwatDRAFT_0313: Formamidopyrimidine-DNA glycolase [K10563; EC 3.2.2.23, 4.2.99.18]
- CwatDRAFT_2417: DNA-3-methyladenine glycosylase II [K01247; EC 3.2.2.21]
- CwatDRAFT_3882: Uracil-DNA glycosylase superfamily [K21929; EC 3.2.2.27]
- CwatDRAFT_1783: AP endonuclease, family 1:Exodeoxyribonuclease III xth [K01142; EC 3.1.11.2]
- CwatDRAFT_3308: DNA polymerase A [K02335; EC 2.7.7.7]
- CwatDRAFT_2612: RecJ exonuclease [K07462; EC 3.1.-.-]
- CwatDRAFT_5509: RecJ exonuclease [K07462; EC 3.1.-.-]
- CwatDRAFT_5402: NAD-dependent DNA ligase [K01972; EC 6.5.1.2]

This pathway is Base excision repair - Crocosphaera watsonii.
KEGG pathway cwa03410
Class: Genetic Information Processing > Replication and repair
